Lysosome - Novosphingobium sp. PP1Y
KEGG pathway npp04142
Organism: Novosphingobium sp. PP1Y (Prokaryotes > Bacteria > Alphaproteobacteria > Novosphingobium)
Genes are placed on KEGG's reference pathway by orthology. The organism may not use every step.
Class: Cellular Processes > Transport and catabolism

[Genes]
PP1Y_AT34734: conserved hypothetical protein [K13444; EC 1.8.3.7]
PP1Y_Mpl7340: conserved hypothetical protein [K24915]
PP1Y_Mpl9039: conserved hypothetical protein [K24915]
